EMBL GEMs Thermodesulforhabdus norvegica DSM 9990: Arginine and proline metabolism
Organism: Thermodesulforhabdus norvegica DSM 9990
31 reactions and 25 genes.
The model file names no subsystems; reactions are grouped by the subsystem or pathway that their identifiers have in BiGG, VMH, KEGG or MetaCyc, so a group may be only a fragment of its pathway.

- N2-Acetyl-L-ornithine + H2O -> Acetate + Ornithine in the cytosol. Acetylornithine deacetylase (EC 3.5.1.16), no gene assigned.
- Carbamoyl phosphate + Ornithine <-> L-Citrulline + H+ + Phosphate in the cytosol. Ornithine carbamoyltransferase (EC 2.1.3.3), encoded by WP_093396417.1.
- L-Aspartate + ATP + L-Citrulline -> AMP + N(omega)-(L-Arginino)succinate + H+ + Diphosphate in the cytosol. Argininosuccinate synthase (EC 6.3.4.5), encoded by WP_093396415.1.
- N(omega)-(L-Arginino)succinate <-> L-Arginine + Fumarate in the cytosol. Argininosuccinate lyase (EC 4.3.2.1), encoded by WP_093396472.1.
- L-Arginine + H+ -> Agmatine + CO2 in the cytosol. Arginine decarboxylase (EC 4.1.1.19), no gene assigned.
- Agmatine + H2O -> Putrescine + Urea in the cytosol. Agmatinase (EC 3.5.3.11), encoded by WP_093395477.1.
- 2-Oxoglutarate + Putrescine -> 4-Aminobutanal + L-Glutamate in the cytosol. Putrescine Transaminase (EC 2.6.1.82), encoded by WP_093395269.1.
- 4-Aminobutanal + H2O + Nicotinamide adenine dinucleotide -> 4-Aminobutanoate + 2 H+ + Nicotinamide adenine dinucleotide - reduced in the cytosol. Aminobutyraldehyde dehydrogenase (EC 1.2.1.3), no gene assigned.
- 4-Aminobutanoate + 2-Oxoglutarate -> L-Glutamate + Succinic semialdehyde in the cytosol. 4-aminobutyrate transaminase (EC 2.6.1.19), encoded by WP_093394523.1 or WP_093395269.1.
- Acetyl-CoA + L-Glutamate -> N-Acetyl-L-glutamate + Coenzyme A + H+ in the cytosol. N-acetylglutamate synthase (EC 2.3.1.1), encoded by WP_093393533.1 or WP_093395257.1.
- N-Acetyl-L-glutamate + ATP -> N-Acetyl-L-glutamyl 5-phosphate + ADP in the cytosol. Acetylglutamate kinase (EC 2.7.2.8), encoded by WP_093396420.1.
- N-Acetyl-L-glutamate 5-semialdehyde + Nicotinamide adenine dinucleotide phosphate + Phosphate <-> N-Acetyl-L-glutamyl 5-phosphate + H+ + Nicotinamide adenine dinucleotide phosphate - reduced in the cytosol. N-acetyl-g-glutamyl-phosphate reductase (EC 1.2.1.38), encoded by WP_093392448.1.
- N2-Acetyl-L-ornithine + 2-Oxoglutarate <-> N-Acetyl-L-glutamate 5-semialdehyde + L-Glutamate in the cytosol. Acetylornithine transaminase (EC 2.6.1.11), encoded by WP_093396418.1.
- ATP + L-Glutamate -> ADP + L-Glutamate 5-phosphate in the cytosol. Glutamate 5-kinase (EC 2.7.2.11), encoded by WP_093395061.1.
- L-Glutamate 5-phosphate + H+ + Nicotinamide adenine dinucleotide phosphate - reduced -> L-Glutamate 5-semialdehyde + Nicotinamide adenine dinucleotide phosphate + Phosphate in the cytosol. Glutamate-5-semialdehyde dehydrogenase (EC 1.2.1.41), encoded by WP_093395059.1.
- L-Glutamate 5-semialdehyde -> 1-Pyrroline-5-carboxylate + H+ + H2O in the cytosol. L-glutamate 5-semialdehyde dehydratase (spontaneous), spontaneous (no gene).
- 1-Pyrroline-5-carboxylate + 2 H2O + Nicotinamide adenine dinucleotide -> L-Glutamate + H+ + Nicotinamide adenine dinucleotide - reduced in the cytosol. 1-pyrroline-5-carboxylate dehydrogenase (EC 1.5.1.12), encoded by WP_093395501.1.
- L-Glutamate + 2-keto-4-methylthiobutyrate -> 2-Oxoglutarate + L-Methionine in the cytosol. 2-keto-4-methylthiobutyrate transamination (EC 2.6.1.5, 2.6.1.57), encoded by WP_093394967.1.
- 1-Pyrroline-5-carboxylate + 2 H+ + Nicotinamide adenine dinucleotide phosphate - reduced -> Nicotinamide adenine dinucleotide phosphate + L-Proline in the cytosol. Pyrroline-5-carboxylate reductase (EC 1.5.1.2), encoded by WP_093393628.1.
- 1-Pyrroline-5-carboxylate + 2 H+ + Nicotinamide adenine dinucleotide - reduced -> Nicotinamide adenine dinucleotide + L-Proline in the cytosol. Pyrroline-5-carboxylate reductase(nadh) (EC 1.5.99.8), encoded by WP_093393628.1.
- H2O + Nicotinamide adenine dinucleotide + Succinic semialdehyde -> 2 H+ + Nicotinamide adenine dinucleotide - reduced + Succinate in the cytosol. Succinate-semialdehyde dehydrogenase (NAD) (EC 1.2.1.24), encoded by WP_093393763.1.
- H2O + Nicotinamide adenine dinucleotide phosphate + Succinic semialdehyde -> 2 H+ + Nicotinamide adenine dinucleotide phosphate - reduced + Succinate in the cytosol. Succinate-semialdehyde dehydrogenase (NADP) (EC 1.2.1.79), encoded by WP_093393763.1.
- S-Adenosylmethioninamine + Putrescine -> 5-Methylthioadenosine + H+ + Spermidine in the cytosol. Spermidine synthase (EC 2.5.1.16), encoded by WP_093393853.1 or WP_093394206.1 or WP_093396427.1.
- 5-Methylthioadenosine + Phosphate -> Adenine + 5-Methylthio-5-deoxy-D-ribose 1-phosphate in the cytosol. 5  methylthioadenosine phosphorylase (EC 2.4.2.28), no gene assigned.
- 5-Methylthio-5-deoxy-D-ribose 1-phosphate <-> 5-Methylthio-5-deoxy-D-ribulose 1-phosphate in the cytosol. 5-methylthioribose-1-phosphate isomerase (EC 5.3.1.23), encoded by WP_093393539.1.
- 5-Methylthio-5-deoxy-D-ribulose 1-phosphate -> H2O + 2,3-diketo-5-methylthio-1-phosphopentane in the cytosol. 5-Methylthio-5-deoxy-D-ribulose 1-phosphate dehydratase (EC 4.2.1.109), no gene assigned.
- H2O + O2 + 2,3-diketo-5-methylthio-1-phosphopentane -> Formate + 2 H+ + Phosphate + 2-keto-4-methylthiobutyrate in the cytosol. 2,3-diketo-5-methylthio-1-phosphopentane degradation reaction, no gene assigned.
- S-Adenosyl-L-methionine + H+ -> S-Adenosylmethioninamine + CO2 in the cytosol. Adenosylmethionine decarboxylase (EC 4.1.1.50), encoded by WP_093393854.1.
- H2O + L-Prolinylglycine -> Glycine + L-Proline in the cytosol. Aminopeptidase (pro-gly), encoded by WP_093396243.1.
- 2 ATP + L-Glutamine + H2O + Bicarbonate -> 2 ADP + Carbamoyl phosphate + L-Glutamate + 2 H+ + Phosphate in the cytosol. Carbamoyl-phosphate synthase (glutamine-hydrolysing) (EC 6.3.5.5), encoded by WP_093395754.1 or (WP_093395754.1 and WP_093395756.1).
- 5-Methylthio-D-ribose + ATP -> ADP + H+ + 5-Methylthio-5-deoxy-D-ribose 1-phosphate in the cytosol. 5-methylthioribose kinase (EC 2.7.1.100), no gene assigned.

Genes: WP_093394523.1, WP_093395269.1, WP_093396420.1, WP_093393533.1, WP_093395257.1, WP_093396418.1, WP_093393854.1, WP_093395477.1, WP_093392448.1, WP_093396243.1, WP_093396472.1, WP_093396415.1, WP_093395754.1, WP_093395756.1, WP_093395059.1, WP_093395061.1, WP_093393539.1, WP_093396417.1, WP_093395501.1, WP_093393628.1, WP_093393853.1, WP_093394206.1, WP_093396427.1, WP_093393763.1, WP_093394967.1